One subsystem of EMBL GEMs Mycobacterium moriokaense CIP105393, a genome-scale metabolic model of Mycobacterium moriokaense CIP105393: 74 reactions and 74 genes.
The model file names no subsystems; reactions are grouped by the subsystem or pathway that their identifiers have in BiGG, VMH, KEGG or MetaCyc, so a group may be only a fragment of its pathway.

- L Arabinitol [extracellular space] <-> L Arabinitol [cytosol]. L arabinitol transport via passive diffusion, no gene assigned.
- Phosphoenolpyruvate [cytosol] + N-Acetyl-D-glucosamine [extracellular space] -> N-Acetyl-D-glucosamine 6-phosphate [cytosol] + Pyruvate [cytosol]. N-Acetyl-D-glucosamine transport via PEP:Pyr PTS, no gene assigned.
- Acetyl-cystine-bimane [cytosol] <-> Acetyl-cystine-bimane [extracellular space]. ACYSBMNt, no gene assigned.
- Adenosine [extracellular space] + H+ [extracellular space] -> Adenosine [cytosol] + H+ [cytosol]. Adenosine transport in via proton symport, encoded by WP_083151533.1.
- Beta-Alanine [extracellular space] + H+ [extracellular space] -> Beta-Alanine [cytosol] + H+ [cytosol]. Beta Alanine transport in via proton symport, encoded by WP_083154111.1.
- Bimane [cytosol] <-> Bimane [extracellular space]. BMNt, no gene assigned.
- ATP [cytosol] + H2O [cytosol] + Butanesulfonate [extracellular space] -> ADP [cytosol] + H+ [cytosol] + Phosphate [cytosol] + Butanesulfonate [cytosol]. Butanesulfonate transport via ABC system, encoded by WP_083150060.1 and WP_083150526.1 and WP_083151525.1.
- ATP [cytosol] + H2O [cytosol] + Choline [extracellular space] -> ADP [cytosol] + Choline [cytosol] + H+ [cytosol] + Phosphate [cytosol]. Choline transport via ABC system, encoded by WP_083154932.1 and WP_083154934.1 and WP_083154937.1 and WP_083155020.1.
- Calcium [extracellular space] + Citrate [extracellular space] + H+ [extracellular space] -> Calcium [cytosol] + Citrate [cytosol] + H+ [cytosol]. Citrate transport in via Ca complex, no gene assigned.
- Co2+ [cytosol] <-> Co2+ [extracellular space]. Cobalt (Co+2) transport via diffusion (extracellular to cytoplasm), encoded by WP_083152222.1.
- ATP [cytosol] + H2O [cytosol] + L-Carnitine [extracellular space] -> ADP [cytosol] + L-Carnitine [cytosol] + H+ [cytosol] + Phosphate [cytosol]. L-carnitine transport via ABC system, encoded by WP_083154932.1 and WP_083154934.1 and WP_083154937.1 and WP_083155020.1.
- Cytosine [extracellular space] + H+ [extracellular space] -> Cytosine [cytosol] + H+ [cytosol]. Cytosine transport in via proton symport, encoded by WP_083151533.1.
- ATP [cytosol] + H2O [cytosol] + Crotonobetaine [extracellular space] -> ADP [cytosol] + Crotonobetaine [cytosol] + H+ [cytosol] + Phosphate [cytosol]. Crotonobetaine transport in via ABC system, no gene assigned.
- Cytidine [extracellular space] + H+ [extracellular space] -> Cytidine [cytosol] + H+ [cytosol]. Cytidine transport in via proton symport, no gene assigned.
- Dihydroxyacetone [extracellular space] <-> Dihydroxyacetone [cytosol]. Dihydroxyacetone transport via facilitated diffusion, no gene assigned.
- Ethanolamine [extracellular space] + H+ [extracellular space] -> Ethanolamine [cytosol] + H+ [cytosol]. Ethanolamine transport inout via proton symport, encoded by WP_083150061.1.
- ATP [cytosol] + H2O [cytosol] + Ethanesulfonate [extracellular space] -> ADP [cytosol] + H+ [cytosol] + Phosphate [cytosol] + Ethanesulfonate [cytosol]. Ethanesulfonate transport via ABC system, encoded by WP_083150060.1 and WP_083150526.1 and WP_083151525.1.
- ATP [cytosol] + H2O [cytosol] + Fe2+ [extracellular space] -> ADP [cytosol] + Fe2+ [cytosol] + H+ [cytosol] + Phosphate [cytosol]. Iron (II) transport via ABC system, encoded by WP_083150148.1 or (WP_083155443.1 and WP_083155446.1).
- ATP [cytosol] + H2O [cytosol] + Fe3+ [extracellular space] -> ADP [cytosol] + Fe3+ [cytosol] + H+ [cytosol] + Phosphate [cytosol]. Iron (III) transport via ABC system (EC 3.6.3.30), encoded by WP_083155443.1 and WP_083155446.1.
- H+ [extracellular space] + Folate [extracellular space] <-> H+ [cytosol] + Folate [cytosol]. Folate transport via proton simport, no gene assigned.
- D-Fructose [periplasm] + H+ [periplasm] -> D-Fructose [cytosol] + H+ [cytosol]. D-fructose transport in via proton symport (periplasm), encoded by WP_083151139.1.
- Fumarate [extracellular space] + H+ [extracellular space] <-> Fumarate [cytosol] + H+ [cytosol]. Fumarate reversible transport via symport, encoded by WP_083148903.1.
- ATP [cytosol] + H2O [cytosol] + D-Glucose [extracellular space] -> ADP [cytosol] + D-Glucose [cytosol] + H+ [cytosol] + Phosphate [cytosol]. D-glucose transport via ABC system (EC 3.6.3.17), encoded by WP_083152228.1 and WP_083152231.1 and WP_083152234.1.
- Phosphoenolpyruvate [cytosol] + D-Glucose [extracellular space] -> D-Glucose 6-phosphate [cytosol] + Pyruvate [cytosol]. D-glucose transport via PEP:Pyr PTS, encoded by WP_083157071.1 and WP_083157072.1.
- ATP [cytosol] + H2O [cytosol] + L-Glutamine [extracellular space] -> ADP [cytosol] + L-Glutamine [cytosol] + H+ [cytosol] + Phosphate [cytosol]. L-glutamine transport via ABC system (EC 3.6.3.21), encoded by WP_083154898.1 and WP_083154900.1.
- ATP [cytosol] + H2O [cytosol] + L-Glutamate [extracellular space] -> ADP [cytosol] + L-Glutamate [cytosol] + H+ [cytosol] + Phosphate [cytosol]. L-glutamate transport via ABC system (EC 3.6.3.21), encoded by WP_083157025.1 and WP_083157026.1.
- ATP [cytosol] + H2O [cytosol] + Glycine betaine [extracellular space] -> ADP [cytosol] + Glycine betaine [cytosol] + H+ [cytosol] + Phosphate [cytosol]. Glycine betaine transport via ABC system, encoded by WP_083154932.1 and WP_083154934.1 and WP_083154937.1 and WP_083155020.1.
- Glycine betaine [extracellular space] + H+ [extracellular space] <-> Glycine betaine [cytosol] + H+ [cytosol]. Glycine betaine transport via proton symport, reversible, encoded by WP_083154259.1.
- ATP [cytosol] + H2O [cytosol] + Hexanesulfonate [extracellular space] -> ADP [cytosol] + H+ [cytosol] + Phosphate [cytosol] + Hexanesulfonate [cytosol]. Hexanesulfonate transport via ABC system, encoded by WP_083150060.1 and WP_083150526.1 and WP_083151525.1.
- H+ [extracellular space] + L-Histidine [extracellular space] <-> H+ [cytosol] + L-Histidine [cytosol]. L histidine reversible transport via proton symport, encoded by WP_083149509.1 or WP_083149857.1.
- H+ [extracellular space] + 4-Hydroxyphenylacetate [extracellular space] <-> H+ [cytosol] + 4-Hydroxyphenylacetate [cytosol]. Ydroxyphenylacetate transport in via proton symporter, encoded by WP_083152589.1.
- H+ [extracellular space] + Inosine [extracellular space] -> H+ [cytosol] + Inosine [cytosol]. Inosine transport in via proton symport, encoded by WP_083151533.1.
- H+ [extracellular space] + Myo-Inositol [extracellular space] <-> H+ [cytosol] + Myo-Inositol [cytosol]. Inositol transport in via proton symport, encoded by WP_083150895.1.
- ATP [cytosol] + H2O [cytosol] + Isethionate [extracellular space] -> ADP [cytosol] + H+ [cytosol] + Phosphate [cytosol] + Isethionate [cytosol]. Isethionate transport via ABC system, encoded by WP_083150060.1 and WP_083150526.1 and WP_083151525.1.
- ATP [cytosol] + H2O [cytosol] + Potassium [extracellular space] -> ADP [cytosol] + H+ [cytosol] + Potassium [cytosol] + Phosphate [cytosol]. Potassium ABC transporter (EC 3.6.3.12), encoded by WP_083148936.1 and WP_083148937.1 and WP_083149196.1.
- Potassium [extracellular space] -> Potassium [cytosol]. Potassium transport via uniport (facilitated diffusion), encoded by WP_083154165.1.
- L-Lactate [cytosol] + H+ [extracellular space] -> H+ [cytosol] + L-Lactate [extracellular space]. L LACt3, encoded by WP_083151411.1.
- L-Lysine [cytosol] + H+ [extracellular space] -> H+ [cytosol] + L-Lysine [extracellular space]. L lysine transport out via proton antiport reversible, encoded by WP_083152864.1.
- H+ [extracellular space] + L-Malate [extracellular space] <-> H+ [cytosol] + L-Malate [cytosol]. L malate reversible transport via proton symport, encoded by WP_083148903.1.
- ATP [cytosol] + H2O [cytosol] + Maltose [extracellular space] -> ADP [cytosol] + H+ [cytosol] + Maltose [cytosol] + Phosphate [cytosol]. Maltose transport via ABC system (EC 3.6.3.19), encoded by WP_083152228.1 and WP_083152231.1 and WP_083152234.1.
- ATP [cytosol] + H2O [cytosol] + Maltoheptaose [extracellular space] -> ADP [cytosol] + H+ [cytosol] + Maltoheptaose [cytosol] + Phosphate [cytosol]. MALTHPabc, encoded by WP_083152228.1 and WP_083152231.1 and WP_083152234.1.
- ATP [cytosol] + H2O [cytosol] + Maltotriose [extracellular space] -> ADP [cytosol] + H+ [cytosol] + Maltotriose [cytosol] + Phosphate [cytosol]. Maltotriose transport via ABC system (EC 3.6.3), no gene assigned.
- Magnesium [extracellular space] -> Magnesium [cytosol]. Magnesium transport in/out via permease (no H+), encoded by WP_083152222.1 or WP_083152248.1 or WP_083154814.1 or WP_083157779.1.
- ATP [cytosol] + H2O [cytosol] + Mn2+ [extracellular space] -> ADP [cytosol] + H+ [cytosol] + Mn2+ [cytosol] + Phosphate [cytosol]. Manganese transport via ABC system (EC 3.6.3.35), encoded by WP_083155056.1 and WP_083155058.1 and WP_083155397.1.
- H+ [extracellular space] + Mn2+ [extracellular space] -> H+ [cytosol] + Mn2+ [cytosol]. Manganese transport in via proton symport, encoded by WP_083149210.1 or WP_083157778.1.
- ATP [cytosol] + H2O [cytosol] + Molybdate [extracellular space] -> ADP [cytosol] + H+ [cytosol] + Molybdate [cytosol] + Phosphate [cytosol]. Molybdate transport via ABC system (EC 3.6.3.29), no gene assigned.
- ATP [cytosol] + H2O [cytosol] + Methanesulfonate [extracellular space] -> ADP [cytosol] + H+ [cytosol] + Methanesulfonate [cytosol] + Phosphate [cytosol]. Methanesulfonate transport via ABC system, encoded by WP_083150060.1 and WP_083150526.1 and WP_083151525.1.
- Sodium [cytosol] + 2 H+ [extracellular space] -> 2 H+ [cytosol] + Sodium [extracellular space]. Sodium proton antiporter (H:NA is 2), encoded by WP_083156303.1.
- H+ [periplasm] + Ammonium [periplasm] -> H+ [cytosol] + Ammonium [cytosol]. Ammonia ireversible transport (periplasm), encoded by WP_083157788.1.
- Nitrite [cytosol] + Nitrate [extracellular space] -> Nitrate [cytosol] + Nitrite [extracellular space]. Nitrate transport in via nitrite antiport, encoded by WP_083150379.1.
- H+ [periplasm] + Undecaprenyl diphosphate galactose-rhamnose-mannose-abequose-acetyl [cytosol] -> H+ [cytosol] + Undecaprenyl diphosphate galactose-rhamnose-mannose-abequose-acetyl [periplasm]. O-antigen unit (O5) translocase, no gene assigned.
- Undecaprenyl diphosphate galactose-rhamnose-mannose-abequose-acetyl [periplasm] -> Undecaprenyl diphosphate galactose-rhamnose-mannose-abequose-acetyl [extracellular space]. O-antigen unit (O5) translocase, no gene assigned.
- Phthiocerol dimycocerosate A (Mtb) [cytosol] -> Phthiocerol dimycocerosate A (Mtb) [extracellular space]. Pdima translocase, encoded by WP_083149625.1.
- ATP [cytosol] + H2O [cytosol] + Phosphate [extracellular space] -> ADP [cytosol] + H+ [cytosol] + 2 Phosphate [cytosol]. Phosphate transport via ABC system (EC 3.6.3.27), encoded by WP_083153705.1.
- ATP [cytosol] + H2O [cytosol] + L-Proline [extracellular space] -> ADP [cytosol] + H+ [cytosol] + Phosphate [cytosol] + L-Proline [cytosol]. L-proline transport via ABC system, encoded by WP_083154932.1 and WP_083154934.1 and WP_083154937.1 and WP_083155020.1.
- ATP [cytosol] + H2O [cytosol] + Putrescine [extracellular space] -> ADP [cytosol] + H+ [cytosol] + Phosphate [cytosol] + Putrescine [cytosol]. Putrescine transport via ABC system (EC 3.6.3.31), encoded by (WP_083151374.1 and WP_083151376.1 and WP_083151378.1 and WP_083157132.1) or (WP_083151374.1 and WP_083151376.1 and WP_083151380.1 and WP_083157134.1) or (WP_083151376.1 and WP_083157132.1 and WP_083157134.1 and WP_083157136.1) or (WP_083153301.1 and WP_083153303.1 and WP_083153305.1 and WP_083153307.1).
- Putrescine [cytosol] + Agmatine [periplasm] <-> Agmatine [cytosol] + Putrescine [periplasm]. Agmatine/putrescine antiporter (periplasm), no gene assigned.
- ATP [cytosol] + H2O [cytosol] + D-Ribose [extracellular space] -> ADP [cytosol] + H+ [cytosol] + Phosphate [cytosol] + D-Ribose [cytosol]. D-ribose transport via ABC system (EC 3.6.3.17), encoded by WP_083152228.1 and WP_083152231.1 and WP_083152234.1.
- H+ [extracellular space] + Shikimate [extracellular space] <-> H+ [cytosol] + Shikimate [cytosol]. SKMt2, encoded by WP_083157259.1.
- ATP [cytosol] + H2O [cytosol] + Spermidine [extracellular space] -> ADP [cytosol] + H+ [cytosol] + Phosphate [cytosol] + Spermidine [cytosol]. Spermidine transport via ABC system (EC 3.6.3.31), encoded by (WP_083151374.1 and WP_083151376.1 and WP_083151378.1 and WP_083157132.1) or (WP_083151374.1 and WP_083151376.1 and WP_083151380.1 and WP_083157134.1) or (WP_083153301.1 and WP_083153303.1 and WP_083153305.1 and WP_083153307.1).
- Sulfur [extracellular space] <-> Sulfur [cytosol]. Sulfur diffusion, spontaneous (no gene).
- ATP [cytosol] + H2O [cytosol] + Sulfoacetate [extracellular space] -> ADP [cytosol] + H+ [cytosol] + Phosphate [cytosol] + Sulfoacetate [cytosol]. Sulfoacetate transport via ABC system, encoded by WP_083150060.1 and WP_083150526.1 and WP_083151525.1.
- ATP [cytosol] + H2O [cytosol] + Sulfate [extracellular space] -> ADP [cytosol] + H+ [cytosol] + Phosphate [cytosol] + Sulfate [cytosol]. Sulfate transport via ABC system (EC 3.6.3.25), encoded by WP_083157401.1 or (WP_083150065.1 and WP_083150067.1 and WP_083150068.1 and WP_083150069.1).
- Succinate [cytosol] + L-tartrate [extracellular space] <-> L-tartrate [cytosol] + Succinate [extracellular space]. Tartrate/succinate antiporter, encoded by WP_083152589.1.
- ATP [cytosol] + H2O [cytosol] + Taurine [extracellular space] -> ADP [cytosol] + H+ [cytosol] + Phosphate [cytosol] + Taurine [cytosol]. Taurine transport via ABC system (EC 3.6.3.36), encoded by (WP_083150058.1 and WP_083150059.1 and WP_083152190.1) or (WP_083150060.1 and WP_083150526.1 and WP_083151525.1).
- ATP [cytosol] + H2O [cytosol] + Trehalose [extracellular space] -> ADP [cytosol] + H+ [cytosol] + Phosphate [cytosol] + Trehalose [cytosol]. Trehalose  transport via ABC system, encoded by WP_083152228.1 and WP_083152231.1 and WP_083152234.1.
- Phosphoenolpyruvate [cytosol] + Trehalose [extracellular space] -> Pyruvate [cytosol] + Alpha,alpha'-Trehalose 6-phosphate [cytosol]. Trehalose transport via PEP:Pyr PTS (EC 2.7.1.69), no gene assigned.
- ATP [cytosol] + H2O [cytosol] + Thiosulfate [extracellular space] -> ADP [cytosol] + H+ [cytosol] + Phosphate [cytosol] + Thiosulfate [cytosol]. Thiosulfate transport via ABC system (EC 3.6.3.25), encoded by WP_083157401.1 or (WP_083150065.1 and WP_083150067.1 and WP_083150068.1 and WP_083150069.1).
- H+ [extracellular space] + Uracil [extracellular space] -> H+ [cytosol] + Uracil [cytosol]. Uracil transport in via proton symport, encoded by WP_083156817.1.
- ATP [cytosol] + H2O [cytosol] + D-Xylose [extracellular space] -> ADP [cytosol] + H+ [cytosol] + Phosphate [cytosol] + D-Xylose [cytosol]. D-xylose transport via ABC system, encoded by WP_083152228.1 and WP_083152231.1 and WP_083152234.1.
- ATP [cytosol] + H2O [cytosol] + Cu2+ [extracellular space] -> ADP [cytosol] + Cu2+ [cytosol] + H+ [cytosol] + Phosphate [cytosol]. Copper transport via ABC system (EC 3.6.3.4), encoded by WP_083152469.1.
- ATP [cytosol] + Cu2+ [cytosol] + H2O [cytosol] -> ADP [cytosol] + H+ [cytosol] + Phosphate [cytosol] + Cu2+ [extracellular space]. Copper export via ATPase (EC 3.6.3.4), encoded by WP_083152129.1 or WP_083152469.1 or WP_083157230.1.
- Zinc [cytosol] + H+ [extracellular space] + Potassium [extracellular space] -> H+ [cytosol] + Potassium [cytosol] + Zinc [extracellular space]. Zinc transport out via antiport, encoded by WP_083156868.1.
- ATP [cytosol] + H2O [cytosol] + Zinc [extracellular space] -> ADP [cytosol] + H+ [cytosol] + Phosphate [cytosol] + Zinc [cytosol]. Zinc transport via ABC system (EC 3.6.3.5), encoded by WP_083155056.1 and WP_083155058.1 and WP_083155397.1.

Genes: WP_083151533.1, WP_083154111.1, WP_083150060.1, WP_083150526.1, WP_083151525.1, WP_083154932.1, WP_083154934.1, WP_083154937.1, WP_083155020.1, WP_083152222.1, WP_083152469.1, WP_083152129.1, WP_083157230.1, WP_083150061.1, WP_083150148.1, WP_083155443.1, WP_083155446.1, WP_083151139.1, WP_083148903.1, WP_083152228.1, WP_083152231.1, WP_083152234.1, WP_083157071.1, WP_083157072.1, WP_083154898.1, WP_083154900.1, WP_083157025.1, WP_083157026.1, WP_083154259.1, WP_083149509.1, WP_083149857.1, WP_083152589.1, WP_083150895.1, WP_083148936.1, WP_083148937.1, WP_083149196.1, WP_083154165.1, WP_083151411.1, WP_083152864.1, WP_083152248.1, WP_083154814.1, WP_083157779.1, WP_083155056.1, WP_083155058.1, WP_083155397.1, WP_083149210.1, WP_083157778.1, WP_083156303.1, WP_083157788.1, WP_083150379.1, WP_083149625.1, WP_083153705.1, WP_083151374.1, WP_083151376.1, WP_083151378.1, WP_083157132.1, WP_083151380.1, WP_083157134.1, WP_083157136.1, WP_083153301.1, WP_083153303.1, WP_083153305.1, WP_083153307.1, WP_083157259.1, WP_083157401.1, WP_083150065.1, WP_083150067.1, WP_083150068.1, WP_083150069.1, WP_083150058.1, WP_083150059.1, WP_083152190.1, WP_083156817.1, WP_083156868.1

Subsystem: Transport